A KEGG organism pathway
Organism: Poeciliopsis prolifica (blackstripe livebearer) (Eukaryotes > Animals > Fishes > other Teleostei)
Projected from a reference pathway through KEGG orthologs, so not all of it need apply to this organism.

Reaction sequence 1
1. Ammonia => Carbamoyl phosphate. 2 ATP + Ammonia + CO2 + H2O <=> 2 ADP + Orthophosphate + Carbamoyl phosphate (R00149, EC 6.3.4.16). Catalysed by carbamoyl-phosphate synthase (ammonia): cps1 (129361497).
2. Carbamoyl phosphate + L-Ornithine => L-Citrulline. Carbamoyl phosphate + L-Ornithine <=> Orthophosphate + L-Citrulline (R01398, EC 2.1.3.3). Catalysed by ornithine carbamoyltransferase: otc (129361259).
3. L-Citrulline + L-Aspartate => N-(L-Arginino)succinate. ATP + L-Citrulline + L-Aspartate <=> AMP + Diphosphate + N-(L-Arginino)succinate (R01954, EC 6.3.4.5). Catalysed by argininosuccinate synthase: ass1 (129366553).
4. N-(L-Arginino)succinate => L-Arginine + Fumarate. N-(L-Arginino)succinate <=> Fumarate + L-Arginine (R01086, EC 4.3.2.1). Catalysed by argininosuccinate lyase: asl (129373617).
5. L-Arginine => L-Ornithine + Urea. L-Arginine + H2O <=> L-Ornithine + Urea (R00551, EC 3.5.3.1). Catalysed by arginase: arg1 (129368340), arg2 (129377397).

Reaction sequence 2 (genes listed for only part of it)
1. Ammonia => L-Glutamine. ATP + L-Glutamate + Ammonia <=> ADP + Orthophosphate + L-Glutamine (R00253, EC 6.3.1.2). Catalysed by glutamine synthetase: glula (129362166), 129366689, glulb (129379718).
2. L-Glutamine => Carbamoyl phosphate. 2 ATP + L-Glutamine + HCO3- + H2O <=> 2 ADP + Orthophosphate + L-Glutamate + Carbamoyl phosphate (R00575, EC 6.3.5.5). Catalysed by carbamoyl-phosphate synthase / aspartate carbamoyltransferase / dihydroorotase: cad (129375368).
3. Carbamoyl phosphate => L-Citrulline. Reaction R01398 (otc), as in step 2 of reaction sequence 1.
4. L-Citrulline => N-(L-Arginino)succinate. Reaction R01954 (ass1), as in step 3 of reaction sequence 1.
5. N-(L-Arginino)succinate => L-Arginine. Reaction R01086 (asl), as in step 4 of reaction sequence 1.
6. L-Arginine => CO2 + Ammonia. Reaction R13308. No gene is listed for this step.

Further reactions
  L-Glutamate => N-Acetyl-L-glutamate. Acetyl-CoA + L-Glutamate <=> CoA + N-Acetyl-L-glutamate (R00259, EC 2.3.1.1). Catalysed by N-acetylglutamate synthase: nags (129363894).
  N-Acetylornithine => L-Ornithine. N-Acetylornithine + H2O <=> Acetate + L-Ornithine (R00669, EC 3.5.1.14). Catalysed by aminoacylase: 129357121.
  L-Glutamate <=> Ammonia. L-Glutamate + NAD+ + H2O <=> 2-Oxoglutarate + Ammonia + NADH + H+ (R00243, EC 1.4.1.3). Catalysed by glutamate dehydrogenase (NAD(P)+): 129355946, glud1b (129368264).
  L-Glutamate <=> Ammonia. L-Glutamate + NADP+ + H2O <=> 2-Oxoglutarate + Ammonia + NADPH + H+ (R00248, EC 1.4.1.3). Catalysed by glutamate dehydrogenase (NAD(P)+): 129355946, glud1b.
  L-Arginine <=> L-Citrulline. 2 L-Arginine + 4 Oxygen + 3 NADPH + 3 H+ <=> 2 Nitric oxide + 2 L-Citrulline + 3 NADP+ + 4 H2O (R00557, EC 1.14.13.39). Catalysed by nitric-oxide synthase, brain: nos1 (129365983).
  L-Glutamine => Ammonia. L-Glutamine + H2O <=> L-Glutamate + Ammonia (R00256, EC 3.5.1.2, 6.3.5.5). Catalysed by glutaminase: glsa (129353482), gls2b (129358433), 129370258; carbamoyl-phosphate synthase / aspartate carbamoyltransferase / dihydroorotase: cad.
  2-Oxoglutarate => L-Glutamate. L-Alanine + 2-Oxoglutarate <=> Pyruvate + L-Glutamate (R00258, EC 2.6.1.2). Catalysed by alanine transaminase: 129374991.
  2-Oxoglutarate => L-Glutamate. L-Aspartate + 2-Oxoglutarate <=> Oxaloacetate + L-Glutamate (R00355, EC 2.6.1.1). Catalysed by aspartate aminotransferase, cytoplasmic: got1 (129360145); aspartate aminotransferase, mitochondrial: 129364022.

This pathway is Arginine biosynthesis - Poeciliopsis prolifica (blackstripe livebearer).
KEGG pathway pprl00220
Class: Metabolism > Amino acid metabolism

Modules complete in this genome
  Urea cycle (M00029)
  Arginine biosynthesis, ornithine => arginine (M00844)
